RNA processing > RNA 3'-end processing > mRNA polyadenylation > Cleavage Factor II (CF-IIm) complex > component Clp1
Trifolium pratense, MapMan bin assignment (PLAZA 5.0)

Identifier: 16.3.1.5.1
Parent bin: RNA processing > RNA 3'-end processing > mRNA polyadenylation > Cleavage Factor II (CF-IIm) complex

Genes assigned to this bin (2):
- TPR.G10385
- TPR.G10389
